Organism: Pseudohalioglobus lutimaris. Proteins placed by automatic annotation (unreviewed entries).

Sub-pathway: phosphatidylethanolamine from CDP-diacylglycerol
Step 2 of 2: phosphatidylserine decarboxylase (EC 4.1.1.65). Genes: psd (C0039_12665, A0A2N5X1R0)
  a 1,2-diacyl-sn-glycero-3-phospho-L-serine + H(+) = a 1,2-diacyl-sn-glycero-3-phosphoethanolamine + CO2 [RHEA:20828]

Pathway: phosphatidylethanolamine biosynthesis (phospholipid metabolism) in Pseudohalioglobus lutimaris.
